MapMan bin: External stimuli response > gravity > sensing and signalling > signalling protein factor (LAZY)
Species: Oryza sativa ssp. japonica
Database: MapMan bin assignment (PLAZA 5.0)
Identifier: 26.3.1.2
Parent bin: External stimuli response > gravity > sensing and signalling

Genes assigned to this bin (3):
- LOC4343893 (uncharacterized LOC4343893)
- LOC4347169 (protein DEEPER ROOTING 1-like)
- LOC4350543 (protein LAZY 1-like)
